Nucleotide metabolism > pyrimidines > phosphotransfers
Solanum lycopersicum, MapMan bin assignment (PLAZA 5.0)

Identifier: 6.2.3
Parent bin: Nucleotide metabolism > pyrimidines
Child terms with annotated genes: Nucleotide metabolism > pyrimidines > phosphotransfers > uridylate kinase (3); Nucleotide metabolism > pyrimidines > phosphotransfers > plastidial UMP kinase (PUMPKIN) (1)

Nucleotide metabolism > pyrimidines > phosphotransfers > uridylate kinase (3):
LOC101243930, LOC101249532, LOC101259471

Nucleotide metabolism > pyrimidines > phosphotransfers > plastidial UMP kinase (PUMPKIN) (1):
LOC101267587
